Vesicle trafficking > endocytic trafficking > ESCRT-mediated sorting > ESCRT-II complex
Sorghum bicolor, MapMan bin assignment (PLAZA 5.0)

Identifier: 22.4.1.2
Parent bin: Vesicle trafficking > endocytic trafficking > ESCRT-mediated sorting
Child terms with annotated genes: Vesicle trafficking > endocytic trafficking > ESCRT-mediated sorting > ESCRT-II complex > component VPS22 (2); Vesicle trafficking > endocytic trafficking > ESCRT-mediated sorting > ESCRT-II complex > component VPS25 (1); Vesicle trafficking > endocytic trafficking > ESCRT-mediated sorting > ESCRT-II complex > component VPS36 (1)

Vesicle trafficking > endocytic trafficking > ESCRT-mediated sorting > ESCRT-II complex > component VPS22 (2):
LOC110432926, LOC8057654

Vesicle trafficking > endocytic trafficking > ESCRT-mediated sorting > ESCRT-II complex > component VPS25 (1):
LOC8058266

Vesicle trafficking > endocytic trafficking > ESCRT-mediated sorting > ESCRT-II complex > component VPS36 (1):
LOC8055284
